One subsystem of 16bestgem Pythium ultimum, a genome-scale metabolic model of Globisporangium ultimum: 3 reactions and 6 genes.

1. 4-hydroxybenzoate decaprenyltransferase
   all-trans-decaprenyl diphosphate + 4-Hydroxybenzoate => 4-hydroxy-3-decaprenylbenzoate + diphosphate  (cytosol)
   Genes: (PYU1_T008370) or (PYU1_T014085) or (PYU1_T013457 and PYU1_T013458)

2. RXN-9235
   S-adenosyl-L-methionine + all trans-decaprenyl-2-methoxy-6-1,4-benzoquinol => H+ + 6-methoxy-3-methyl-2-all-trans-decaprenyl-1,4-benzoquinol + S-adenosyl-L-homocysteine  (cytosol)
   Genes: PYU1_T009110

3. 3-demethylubiquinone-10 3-O-methyltransferase
   S-adenosyl-L-methionine + 3-demethylubiquinol-10 => H+ + ubiquinol-10 + S-adenosyl-L-homocysteine  (cytosol)
   Genes: PYU1_T008686

Genes: PYU1_T008370, PYU1_T014085, PYU1_T013457, PYU1_T013458, PYU1_T009110, PYU1_T008686

Subsystem: ubiquinol-10 biosynthesis (prokaryotic)